A KEGG organism pathway
Organism: Sphingomonas qomolangmaensis (Prokaryotes > Bacteria > Alphaproteobacteria > Sphingomonas)
Derived from the reference map by orthology, which does not show that the pathway is active here.

## Reactions
  trans-Cinnamate => cis-3-(3-Carboxyethenyl)-3,5-cyclohexadiene-1,2-diol. trans-Cinnamate + Oxygen + NADH + H+ <=> cis-3-(3-Carboxyethenyl)-3,5-cyclohexadiene-1,2-diol + NAD+ (R06783, EC 1.14.12.19). Catalysed by 3-phenylpropionate/trans-cinnamate dioxygenase ferredoxin reductase component: NMP03_12425.
  2-(1,2-Epoxy-1,2-dihydrophenyl)acetyl-CoA <=> 2-Oxepin-2(3H)-ylideneacetyl-CoA (R09837, EC 5.3.3.18). Catalysed by 2-(1,2-epoxy-1,2-dihydrophenyl)acetyl-CoA isomerase: NMP03_08500.
  3-Oxo-5,6-dehydrosuberyl-CoA => 5-Carboxy-2-pentenoyl-CoA. 3-Oxo-5,6-dehydrosuberyl-CoA + CoA <=> 5-Carboxy-2-pentenoyl-CoA + Acetyl-CoA (R09839, EC 2.3.1.223). Catalysed by 2-(1,2-epoxy-1,2-dihydrophenyl)acetyl-CoA isomerase: NMP03_08500.
  5-Carboxy-2-pentenoyl-CoA => (3S)-3-Hydroxyadipyl-CoA. 5-Carboxy-2-pentenoyl-CoA + H2O <=> (3S)-3-Hydroxyadipyl-CoA (R06942, EC 4.2.1.17). Catalysed by enoyl-CoA hydratase: NMP03_08085.
  (3S)-3-Hydroxyadipyl-CoA => 3-Oxoadipyl-CoA. (3S)-3-Hydroxyadipyl-CoA + NAD+ <=> 3-Oxoadipyl-CoA + NADH + H+ (R06941, EC 1.1.1.157). Catalysed by 3-hydroxybutyryl-CoA dehydrogenase: NMP03_10170.
  Phenylpropanoate => cis-3-(Carboxy-ethyl)-3,5-cyclo-hexadiene-1,2-diol. Phenylpropanoate + Oxygen + NADH + H+ <=> cis-3-(Carboxy-ethyl)-3,5-cyclo-hexadiene-1,2-diol + NAD+ (R06782, EC 1.14.12.19). Catalysed by 3-phenylpropionate/trans-cinnamate dioxygenase ferredoxin reductase component: NMP03_12425.
  Phenylpyruvate <=> L-Phenylalanine. L-Phenylalanine + 2-Oxoglutarate <=> Phenylpyruvate + L-Glutamate (R00694, EC 2.6.1.1, 2.6.1.9). Catalysed by aspartate aminotransferase: NMP03_12295; histidinol-phosphate aminotransferase: hisC (NMP03_13635).
  Phenylpyruvate => 2-Hydroxyphenylacetate. Phenylpyruvate + Oxygen <=> 2-Hydroxyphenylacetate + CO2 (R01372, EC 1.13.11.27). Catalysed by 4-hydroxyphenylpyruvate dioxygenase: hppD (NMP03_07310).
  2-Phenylacetamide => Phenylacetic acid. 2-Phenylacetamide + H2O <=> Phenylacetic acid + Ammonia (R02540, EC 3.5.1.4). Catalysed by amidase: NMP03_04835, NMP03_06860.
  L-Phenylalanine => 2-Phenylacetamide. L-Phenylalanine + Oxygen <=> 2-Phenylacetamide + CO2 (R00698, EC 1.11.1.21). Catalysed by catalase-peroxidase: katG (NMP03_01085).
  L-Phenylalanine => Phenethylamine. L-Phenylalanine <=> Phenethylamine + CO2 (R00699, EC 4.1.1.28). Catalysed by aromatic-L-amino-acid/L-tryptophan decarboxylase: NMP03_14160.
  Phenethylamine <=> Phenylacetaldehyde. Phenethylamine + Oxygen + H2O <=> Phenylacetaldehyde + Ammonia + Hydrogen peroxide (R02613, EC 1.4.3.4). Catalysed by monoamine oxidase: NMP03_03745.
  L-Phenylalanine => L-Tyrosine. Tetrahydrobiopterin + L-Phenylalanine + Oxygen <=> Dihydrobiopterin + L-Tyrosine + H2O (R01795, EC 1.14.16.1). Catalysed by phenylalanine-4-hydroxylase: phhA (NMP03_16065).

This pathway is Phenylalanine metabolism - Sphingomonas qomolangmaensis.
KEGG pathway sqo00360
Class: Metabolism > Amino acid metabolism
